Cyanoamino acid metabolism in Vanderwaltozyma polyspora (strain ATCC 22028 / DSM 70294)
Subsystem of Path2Models BMID000000141755, a genome-scale metabolic model of Vanderwaltozyma polyspora (strain ATCC 22028 / DSM 70294). It holds 5 reactions and 6 genes.
The model assigns no subsystems; reactions are grouped by the KEGG pathway of their KEGG reaction, so a group may be only a fragment of its pathway. Arrows are two-way because the pipeline did not curate directions.

1. 5,10-Methylenetetrahydrofolate:glycine hydroxymethyltransferase, EC 2.1.2.1
   (6R)-5,10-methylenetetrahydrofolate + H2O + glycine <=> L-serine + (6S)-5,6,7,8-tetrahydrofolate  (intracellular)
   Genes: Kpol_1035p36 or Kpol_1058p20 or GCV1

2. (5-Glutamyl)-peptide:amino-acid 5-glutamyltransferase, EC 2.3.2.2
   H2O + gamma-Glutamyl-beta-cyanoalanine <=> H(+) + 3-cyano-L-alaninate + L-glutamate  (intracellular)
   Genes: ECM38

3. gamma-Glutamyl-beta-aminopropiononitrile amidohydrolase, EC 2.3.2.2
   H2O + gamma-glutamyl-beta-aminopropiononitrile <=> β-aminopropionitrile + L-glutamate  (intracellular)
   Genes: ECM38

4. L-Asparagine amidohydrolase, EC 3.5.1.1, 3.5.1.38, 3.5.5.4
   NH4(+) + L-aspartate(1-) <=> L-asparagine zwitterion + H2O  (intracellular)
   Genes: ASP1 or ASN2

5. L-aspartate:ammonia ligase (AMP-forming), EC 6.3.1.1, 6.3.5.4
   H(+) + diphosphate(3-) + AMP + L-asparagine zwitterion <=> NH4(+) + ATP + L-aspartate(1-)  (intracellular)
   Genes: ASP1 or ASN2